ANPEP
Organism: Gallus gallus
Protein name: Aminopeptidase Ey

Receptors in cell-cell communication lists:
1. SELE: listed by ConnectomeDB2025; inferred from the human pair; PMID 29777742